Sucrose biosynthesis

Organism: Camelina sativa
Source: Plant Reactome R-CST-1119465; GO: sucrose biosynthetic process (GO:0005986)

Inferred computationally, by protein orthology, from the curated rice pathway; names of forms and residue numbers follow that pathway's proteins.

Parent pathway: Carbohydrate metabolism

Steps, following the curated links (steps without a link are placed after those that make their inputs):

(1) Sucrose-phosphate synthase
UDP-Glc + Fru(6)P => UDP + sucrose-6-phosphate
Location: cytosol
Catalyst: sucrose-phosphate synthase, sucrose-phosphate synthase activity (EC 2.4.1.14)
Where:
  UDP-Glc = UDP-alpha-D-glucose(2-)
  Fru(6)P = beta-D-fructofuranose 6-phosphate(2-)
  sucrose-6-phosphate = sucrose 6(F)-phosphate
  sucrose-phosphate synthase = any of Homologues of sucrose-phosphate synthase (LOC_OS08G20660.1), Csa20g016520, Homologues of sucrose-phosphate synthase (LOC_OS01G69030.1)
  Homologues of sucrose-phosphate synthase (LOC_OS08G20660.1) = any of LOC104770411, Csa13g013880, Csa20g016510, LOC104736104, LOC104705376, Csa08g014120
  Homologues of sucrose-phosphate synthase (LOC_OS01G69030.1) = any of Csa03g006230, Csa17g008170, LOC104739022
Next: step 2

(2) Sucrose-phosphatase
H2O + sucrose-6-phosphate => Pi + Suc
Location: cytosol
Catalyst: Homologues of sucrose-phosphatase (LOC_OS01G27880.1), sucrose-phosphate phosphatase activity (EC 3.1.3.24)
Where:
  Suc = sucrose
  Homologues of sucrose-phosphatase (LOC_OS01G27880.1) = any of LOC104713932, Csa09g062750, LOC104792360, Csa14g059680, LOC104781077, Csa06g028770, Csa09g050630, Csa09g062760, Csa04g040350, Csa09g059450, Csa04g049280, LOC104712793, LOC104792218, LOC104791485, LOC104785950, LOC104778051, LOC104758452

(3) Phosphoglucomutase
G6P => G1P
Location: cytosol
Catalyst: phosphoglucomutase, phosphoglucomutase activity (EC 5.4.2.2)
Where:
  G6P = alpha-D-glucose 6-phosphate(2-)
  G1P = alpha-D-glucose 1-phosphate(2-)
  phosphoglucomutase = any of Homologues of phosphoglucomutase
  Homologues of phosphoglucomutase = any of Csa17g030300, LOC104776445, Csa16g032310, Csa14g030460, Csa09g072020, LOC104701718
Leads on, in another pathway, to: alpha-D-glucose 6-phosphate <=> fructose-6-phosphate [cytosol] (in Cytosolic glycolysis); ADP-glucose pyrophosphorylase (AGPase) (in Starch biosynthesis); Glucose-1-phosphate adenylyltransferase (amyloplast) (in Starch biosynthesis)

(4) Sucrose synthase
Fru + UDP-Glc => Suc + UDP
Location: cytosol
Catalyst: sucrose synthase, sucrose synthase activity (EC 2.4.1.13)
Where:
  Fru = D-fructose
  sucrose synthase = any of Homologues of sucrose synthase (LOC_OS07G42490.1), Homologues of sucrose synthase (LOC_OS04G24430.1), Homologues of sucrose synthase (LOC_OS03G22120.1)
  Homologues of sucrose synthase (LOC_OS07G42490.1) = any of LOC104736154, LOC104770460, LOC104706429
  Homologues of sucrose synthase (LOC_OS04G24430.1) = any of LOC104702036, LOC104719340, LOC104751189, Csa12g074560, LOC104712951, Csa11g050910
  Homologues of sucrose synthase (LOC_OS03G22120.1) = any of LOC104713942, LOC104707872, LOC104737553
Follows, from another pathway: UDP-glucose 4-epimerase (in Galactose degradation II)

Participating genes (48): Csa02g044730, Csa03g006230, Csa04g040350, Csa04g049280, Csa06g028770, Csa08g014120, Csa09g050630, Csa09g059450, Csa09g062750, Csa09g062760, Csa09g072020, Csa11g050910, Csa11g083410, Csa12g074560, Csa13g013880, Csa14g030460, Csa14g059680, Csa16g032310, Csa17g008170, Csa17g030300, Csa20g016510, Csa20g016520, LOC104701718, LOC104702036, LOC104705376, LOC104706429, LOC104707872, LOC104712793, LOC104712951, LOC104713932, LOC104713942, LOC104719340, LOC104736104, LOC104736154, LOC104737553, LOC104739022, LOC104751189, LOC104758452, LOC104761184, LOC104770411, LOC104770460, LOC104776445, LOC104778051, LOC104781077, LOC104785950, LOC104791485, LOC104792218, LOC104792360